Organism: Homo sapiens
Evidence: text mining, prediction, high-throughput screens or automatic expansion of pathway diagrams; not curated as such by hand

Text-mined or predicted regulation:
Transcription factors without a cited paper, each regulates transcription of [this gene product]: CEBPA [ARACNe-GTEx, PAZAR, DoRothEA confidence D]; CTCF, E2F1, EGR1, ESR1, FOS, FOXA1, GATA2, HNF4A, MITF, PRDM14, SOX2, STAT1, TFAP2C, VDR [PAZAR, DoRothEA confidence D]; MEIS1 [ReMap, DoRothEA confidence D]

Target: SCTR
Identifier: P47872
Protein name: Secretin receptor